A KEGG organism pathway
Organism: Corynebacterium kefirresidentii (Prokaryotes > Bacteria > Actinomycetota > Corynebacterium)
Derived from the reference map by orthology, which does not show that the pathway is active here.

Reactions:
Acrylamide => Acrylic acid. Acrylic acid + Ammonia <=> Acrylamide + H2O (R05551, EC 3.5.1.4). Catalysed by amidase: I6I12_01660.
2-Phenylacetamide => Phenylacetic acid. 2-Phenylacetamide + H2O <=> Phenylacetic acid + Ammonia (R02540, EC 3.5.1.4). Catalysed by amidase: I6I12_01660.

Name of this pathway: Styrene degradation - Corynebacterium kefirresidentii
KEGG pathway ckf00643
Class: Metabolism > Xenobiotics biodegradation and metabolism
